L-valine degradation in Legionella jordanis

Class: Amino-acid degradation. Proteins placed by automatic annotation (unreviewed entries).

Member: 3-hydroxyisobutyrate dehydrogenase (EC 1.1.1.31). Genes: Ljor_2029 (A0A0W0VC68)
  3-hydroxy-2-methylpropanoate + NAD(+) = 2-methyl-3-oxopropanoate + NADH + H(+) [RHEA:17681]
